A KEGG organism pathway
Organism: Prevotella fusca (Prokaryotes > Bacteria > Bacteroidota > Prevotella)
Projected from a reference pathway through KEGG orthologs, so not all of it need apply to this organism.

Reaction sequence 1
1) 3-Phospho-D-glycerate <=> 3-Phosphonooxypyruvate. 3-Phospho-D-glycerate + NAD+ <=> 3-Phosphonooxypyruvate + NADH + H+ (R01513, EC 1.1.1.95). Catalysed by D-3-phosphoglycerate dehydrogenase / 2-oxoglutarate reductase: ADJ77_10140.
2) 3-Phosphonooxypyruvate <=> O-Phospho-L-serine. O-Phospho-L-serine + 2-Oxoglutarate <=> 3-Phosphonooxypyruvate + L-Glutamate (R04173, EC 2.6.1.52). Catalysed by phosphoserine aminotransferase: ADJ77_10145.
3) O-Phospho-L-serine => L-Serine. O-Phospho-L-serine + H2O <=> L-Serine + Orthophosphate (R00582, EC 3.1.3.3). Catalysed by phosphoserine phosphatase: ADJ77_03430.

Reaction sequence 2
1) Glycine + Lipoylprotein <=> [Protein]-S8-aminomethyldihydrolipoyllysine + CO2 (R03425, EC 1.4.4.2). Catalysed by glycine cleavage system P protein (glycine dehydrogenase) subunit 1: ADJ77_08400; glycine cleavage system P protein (glycine dehydrogenase) subunit 2: ADJ77_08395.
2) [Protein]-S8-aminomethyldihydrolipoyllysine + Tetrahydrofolate <=> Dihydrolipoylprotein + 5,10-Methylenetetrahydrofolate + Ammonia (R04125, EC 2.1.2.10). Catalysed by glycine cleavage system T protein (aminomethyltransferase): ADJ77_08410.
3) Dihydrolipoylprotein => Lipoylprotein. Dihydrolipoylprotein + NAD+ <=> Lipoylprotein + NADH + H+ (R03815, EC 1.8.1.4). Catalysed by dihydrolipoyl dehydrogenase: ADJ77_08390.
4) From the substrate of step 2: Glycine + Tetrahydrofolate => Ammonia + 5,10-Methylenetetrahydrofolate. Glycine + Tetrahydrofolate + NAD+ <=> 5,10-Methylenetetrahydrofolate + Ammonia + CO2 + NADH + H+ (R01221, EC 1.4.1.27). Catalysed by glycine cleavage system P protein (glycine dehydrogenase) subunit 1: ADJ77_08400; glycine cleavage system P protein (glycine dehydrogenase) subunit 2: ADJ77_08395; dihydrolipoyl dehydrogenase: ADJ77_08390; glycine cleavage system T protein (aminomethyltransferase): ADJ77_08410; glycine cleavage system H protein: ADJ77_08405.

Reaction sequence 3 (genes listed for only part of it)
1) L-Aspartate => 4-Phospho-L-aspartate. ATP + L-Aspartate <=> ADP + 4-Phospho-L-aspartate (R00480, EC 2.7.2.4). Catalysed by aspartate kinase: ADJ77_12890; bifunctional aspartokinase / homoserine dehydrogenase 1: ADJ77_08630.
2) 4-Phospho-L-aspartate => L-Aspartate 4-semialdehyde. L-Aspartate 4-semialdehyde + Orthophosphate + NADP+ <=> 4-Phospho-L-aspartate + NADPH + H+ (R02291, EC 1.2.1.11). Catalysed by aspartate-semialdehyde dehydrogenase: ADJ77_00485.
3) L-Aspartate 4-semialdehyde <=> L-Homoserine. L-Homoserine + NAD+ <=> L-Aspartate 4-semialdehyde + NADH + H+ (R01773, EC 1.1.1.3). Catalysed by bifunctional aspartokinase / homoserine dehydrogenase 1: ADJ77_08630. Alternatively: L-Homoserine + NADP+ <=> L-Aspartate 4-semialdehyde + NADPH + H+ (R01775, EC 1.1.1.3). Catalysed by bifunctional aspartokinase / homoserine dehydrogenase 1: ADJ77_08630.
4) L-Homoserine => O-Phospho-L-homoserine. Reaction R01771. No gene is listed for this step.
5) O-Phospho-L-homoserine => L-Threonine. Reaction R01466. No gene is listed for this step.

Further reactions
- Glycine <=> L-Serine. 5,10-Methylenetetrahydrofolate + Glycine + H2O <=> Tetrahydrofolate + L-Serine (R00945, EC 2.1.2.1). Catalysed by glycine hydroxymethyltransferase: glyA (ADJ77_02575).
- L-Serine => Pyruvate. L-Serine <=> Pyruvate + Ammonia (R00220, EC 4.3.1.17). Catalysed by L-serine dehydratase: ADJ77_02650.
- Glycine <=> L-2-Amino-3-oxobutanoic acid. Acetyl-CoA + Glycine <=> CoA + L-2-Amino-3-oxobutanoic acid (R00371, EC 2.3.1.29). Catalysed by glycine C-acetyltransferase: ADJ77_12620, ADJ77_00190.
- L-Allothreonine => L-2-Amino-3-oxobutanoic acid. L-Allothreonine + NADP+ <=> L-2-Amino-3-oxobutanoic acid + NADPH + H+ (R10851, EC 1.1.1.381). Catalysed by 3-hydroxy acid dehydrogenase / malonic semialdehyde reductase: ADJ77_03395.
- L-Serine => Phosphatidylserine. CDP-diacylglycerol + L-Serine <=> CMP + Phosphatidylserine (R01800, EC 2.7.8.8). Catalysed by CDP-diacylglycerol---serine O-phosphatidyltransferase: ADJ77_04155.
- L-Serine => L-Tryptophan. L-Serine + Indoleglycerol phosphate <=> L-Tryptophan + D-Glyceraldehyde 3-phosphate + H2O (R02722, EC 4.2.1.20). Catalysed by tryptophan synthase beta chain: ADJ77_09740.
- D-Glycerate <=> Hydroxypyruvate. D-Glycerate + NAD+ <=> Hydroxypyruvate + NADH + H+ (R01388, EC 1.1.1.29). Catalysed by glycerate dehydrogenase: ADJ77_11945.
- D-Glycerate => 2-Phospho-D-glycerate. D-Glycerate + ATP <=> 2-Phospho-D-glycerate + ADP (R08572, EC 2.7.1.165). Catalysed by glycerate 2-kinase: ADJ77_02915.
- 2-Phospho-D-glycerate <=> 3-Phospho-D-glycerate (R01518, EC 5.4.2.12). Catalysed by 2,3-bisphosphoglycerate-independent phosphoglycerate mutase: ADJ77_05420.

The pathway described above: Glycine, serine and threonine metabolism - Prevotella fusca
KEGG pathway pfus00260
Class: Metabolism > Amino acid metabolism

Modules complete in this genome
- Serine biosynthesis, glycerate-3P => serine (M00020)
- Glycine cleavage system (M00621)
